Pathway: Porphyrin metabolism - Enterobacter adelaidei
KEGG pathway eax00860
Organism: Enterobacter adelaidei (Prokaryotes > Bacteria > Enterobacteria > Enterobacter)
Derived from the reference map by orthology, which does not show that the pathway is active here.
Only part of this genome's gene assignments is listed here.
Class: Metabolism > Metabolism of cofactors and vitamins

[Heme biosynthesis, plants and bacteria, glutamate => heme (module M00121, complete in this genome)]
(1) L-Glutamate => L-Glutamyl-tRNA(Glu). tRNA(Glu) + L-Glutamate + ATP <=> L-Glutamyl-tRNA(Glu) + Diphosphate + AMP (R05578, EC 6.1.1.17). Catalysed by glutamyl-tRNA synthetase: gltX (AAHF05_16115).
(2) L-Glutamyl-tRNA(Glu) => (S)-4-Amino-5-oxopentanoate. L-Glutamyl-tRNA(Glu) + NADPH + H+ <=> (S)-4-Amino-5-oxopentanoate + tRNA(Glu) + NADP+ (R04109, EC 1.2.1.70). Catalysed by glutamyl-tRNA reductase: hemA (AAHF05_12520).
(3) (S)-4-Amino-5-oxopentanoate => 5-Aminolevulinate. 5-Aminolevulinate <=> (S)-4-Amino-5-oxopentanoate (R02272, EC 5.4.3.8). Catalysed by glutamate-1-semialdehyde 2,1-aminomutase: hemL (AAHF05_03910).
(4) 5-Aminolevulinate => Porphobilinogen. 2 5-Aminolevulinate <=> Porphobilinogen + 2 H2O (R00036, EC 4.2.1.24). Catalysed by porphobilinogen synthase: hemB (AAHF05_04500).
(5) Porphobilinogen => Hydroxymethylbilane. 4 Porphobilinogen + H2O <=> Hydroxymethylbilane + 4 Ammonia (R00084, EC 2.5.1.61). Catalysed by hydroxymethylbilane synthase: hemC (AAHF05_21520).
(6) Hydroxymethylbilane => Uroporphyrinogen III. Hydroxymethylbilane <=> Uroporphyrinogen III + H2O (R03165, EC 4.2.1.75). Catalysed by uroporphyrinogen-III synthase: hemD (AAHF05_21525).
(7) Uroporphyrinogen III => Coproporphyrinogen III. Uroporphyrinogen III <=> Coproporphyrinogen III + 4 CO2 (R03197, EC 4.1.1.37). Catalysed by uroporphyrinogen decarboxylase: hemE (AAHF05_01160).
(8) Coproporphyrinogen III => Protoporphyrinogen IX. Coproporphyrinogen III + Oxygen <=> Protoporphyrinogen IX + 2 CO2 + 2 H2O (R03220, EC 1.3.3.3). Catalysed by coproporphyrinogen III oxidase: hemF (AAHF05_16265). Alternatively: Coproporphyrinogen III + 2 S-Adenosyl-L-methionine <=> Protoporphyrinogen IX + 2 CO2 + 2 L-Methionine + 2 5'-Deoxyadenosine (R06895, EC 1.3.98.3). Catalysed by oxygen-independent coproporphyrinogen III oxidase: hemN (AAHF05_22170).
(9) Protoporphyrinogen IX => Protoporphyrin. Protoporphyrinogen IX + 3 Quinone <=> Protoporphyrin + 3 Hydroquinone (R09489, EC 1.3.5.3). Catalysed by menaquinone-dependent protoporphyrinogen oxidase: hemG (AAHF05_21320).
(10) Protoporphyrin => Heme. Protoporphyrin + Fe2+ <=> Heme + 2 H+ (R00310, EC 4.98.1.1). Catalysed by protoporphyrin/coproporphyrin ferrochelatase: hemH (AAHF05_05085).

[Cobalamin biosynthesis, cobyrinate a,c-diamide => cobalamin (module M00122, complete in this genome)]
(1) Cob(II)yrinate a,c diamide => Adenosyl cobyrinate a,c diamide. 2 ATP + 2 Cob(II)yrinate a,c diamide + [Reduced NADPH---hemoprotein reductase] <=> 2 Triphosphate + 2 Adenosyl cobyrinate a,c diamide + [Oxidized NADPH---hemoprotein reductase] (R12184, EC 2.5.1.17). Catalysed by cob(I)alamin adenosyltransferase: cobO (AAHF05_07620), cobO (AAHF05_12180).
(2) Adenosyl cobyrinate a,c diamide => Adenosyl cobyrinate hexaamide. Adenosyl cobyrinate a,c diamide + 4 L-Glutamine + 4 ATP + 4 H2O <=> Adenosyl cobyrinate hexaamide + 4 L-Glutamate + 4 Orthophosphate + 4 ADP (R05225, EC 6.3.5.10). Catalysed by adenosylcobyric acid synthase: AAHF05_07775.
(3) Adenosyl cobyrinate hexaamide => Adenosyl cobinamide. ATP + Adenosyl cobyrinate hexaamide + (R)-1-Aminopropan-2-ol <=> ADP + Orthophosphate + Adenosyl cobinamide (R07302, EC 6.3.1.10). Catalysed by adenosylcobinamide-phosphate synthase: cbiB (AAHF05_07700).
(4) Adenosyl cobinamide => Adenosyl cobinamide phosphate. Adenosyl cobinamide + ATP <=> Adenosyl cobinamide phosphate + ADP (R05221, EC 2.7.1.156). Catalysed by adenosylcobinamide kinase / adenosylcobinamide-phosphate guanylyltransferase: cobU (AAHF05_07780). Alternatively: Adenosyl cobinamide + GTP <=> Adenosyl cobinamide phosphate + GDP (R06558, EC 2.7.1.156). Catalysed by adenosylcobinamide kinase / adenosylcobinamide-phosphate guanylyltransferase: cobU.
- Alternative to steps 3-4: Adenosyl cobyrinate hexaamide => Adenosyl cobinamide phosphate. Adenosyl cobyrinate hexaamide + D-1-Aminopropan-2-ol O-phosphate + ATP <=> Adenosyl cobinamide phosphate + ADP + Orthophosphate (R06529, EC 6.3.1.10). Catalysed by adenosylcobinamide-phosphate synthase: cbiB.
(5) Adenosyl cobinamide phosphate => Adenosine-GDP-cobinamide. Adenosyl cobinamide phosphate + GTP <=> Adenosine-GDP-cobinamide + Diphosphate (R05222, EC 2.7.7.62). Catalysed by adenosylcobinamide kinase / adenosylcobinamide-phosphate guanylyltransferase: cobU.
(6) New starting compound: Dimethylbenzimidazole => N1-(5-Phospho-alpha-D-ribosyl)-5,6-dimethylbenzimidazole. Nicotinate D-ribonucleotide + Dimethylbenzimidazole <=> Nicotinate + N1-(5-Phospho-alpha-D-ribosyl)-5,6-dimethylbenzimidazole + H+ (R04148, EC 2.4.2.21). Catalysed by nicotinate-nucleotide--dimethylbenzimidazole phosphoribosyltransferase: cobT (AAHF05_07795).
(7) N1-(5-Phospho-alpha-D-ribosyl)-5,6-dimethylbenzimidazole => alpha-Ribazole. N1-(5-Phospho-alpha-D-ribosyl)-5,6-dimethylbenzimidazole + H2O <=> alpha-Ribazole + Orthophosphate (R04594, EC 3.1.3.73). Catalysed by alpha-ribazole phosphatase: cobC (AAHF05_07790).
(8) Adenosine-GDP-cobinamide + alpha-Ribazole => Cobamide coenzyme. Cobamide coenzyme + GMP <=> Adenosine-GDP-cobinamide + alpha-Ribazole (R05223, EC 2.7.8.26). Catalysed by adenosylcobinamide-GDP ribazoletransferase: cobS (AAHF05_07785).

[Siroheme biosynthesis, glutamyl-tRNA => siroheme (module M00846, complete in this genome)]
(1) L-Glutamyl-tRNA(Glu) => (S)-4-Amino-5-oxopentanoate. Reaction R04109 (hemA), as in step 2 of module M00121.
(2) (S)-4-Amino-5-oxopentanoate => 5-Aminolevulinate. Reaction R02272 (hemL), as in step 3 of module M00121.
(3) 5-Aminolevulinate => Porphobilinogen. Reaction R00036 (hemB), as in step 4 of module M00121.
(4) Porphobilinogen => Hydroxymethylbilane. Reaction R00084 (hemC), as in step 5 of module M00121.
(5) Hydroxymethylbilane => Uroporphyrinogen III. Reaction R03165 (hemD), as in step 6 of module M00121.
(6) Uroporphyrinogen III => Precorrin 2. 2 S-Adenosyl-L-methionine + Uroporphyrinogen III <=> 2 S-Adenosyl-L-homocysteine + Precorrin 2 (R03194, EC 2.1.1.107). Catalysed by uroporphyrin-III C-methyltransferase / precorrin-2 dehydrogenase / sirohydrochlorin ferrochelatase: cysG (AAHF05_18000), cysG (AAHF05_20775); uroporphyrin-III C-methyltransferase: cobA (AAHF05_07675); uroporphyrin-III C-methyltransferase: hemX (AAHF05_21530).
(7) Precorrin 2 => Sirohydrochlorin. Precorrin 2 + NAD+ <=> Sirohydrochlorin + NADH + H+ (R03947, EC 1.3.1.76). Catalysed by uroporphyrin-III C-methyltransferase / precorrin-2 dehydrogenase / sirohydrochlorin ferrochelatase: cysG.
(8) Sirohydrochlorin => Siroheme. Siroheme + 2 H+ <=> Fe2+ + Sirohydrochlorin (R02864, EC 4.99.1.4). Catalysed by uroporphyrin-III C-methyltransferase / precorrin-2 dehydrogenase / sirohydrochlorin ferrochelatase: cysG.

[Cobalamin biosynthesis, anaerobic, uroporphyrinogen III => sirohydrochlorin => cobyrinate a,c-diamide (module M00924, partly present)]
(1) Uroporphyrinogen III => Precorrin 2. Reaction R03194 (cysG, cobA, hemX), as in step 6 of module M00846.
(2) Precorrin 2 => Sirohydrochlorin. Reaction R03947 (cysG), as in step 7 of module M00846.
(3) Sirohydrochlorin => Cobalt-sirohydrochlorin. Sirohydrochlorin + Cobalt ion <=> Cobalt-sirohydrochlorin + 2 H+ (R05807, EC 4.99.1.3). Catalysed by sirohydrochlorin cobaltochelatase: AAHF05_07745.
(4) Cobalt-sirohydrochlorin => Cobalt-factor III. Cobalt-sirohydrochlorin + S-Adenosyl-L-methionine <=> Cobalt-factor III + S-Adenosyl-L-homocysteine (R05808, EC 2.1.1.151). Catalysed by precorrin-2/cobalt-factor-2 C20-methyltransferase: AAHF05_07750.
(5) Cobalt-factor III => Cobalt-precorrin 4. S-Adenosyl-L-methionine + Cobalt-factor III + Reduced acceptor <=> S-Adenosyl-L-homocysteine + Cobalt-precorrin 4 + Acceptor (R11580, EC 2.1.1.272). Catalysed by precorrin-3B C17-methyltransferase / cobalt-factor III methyltransferase: AAHF05_07735.
(6) Cobalt-precorrin 4 => Cobalt-precorrin 5A. Cobalt-precorrin 4 + S-Adenosyl-L-methionine <=> Cobalt-precorrin 5A + S-Adenosyl-L-homocysteine (R05810, EC 2.1.1.271). Catalysed by precorrin-4/cobalt-precorrin-4 C11-methyltransferase: AAHF05_07725.
(7) Cobalt-precorrin 5A => Cobalt-precorrin 5B. Cobalt-precorrin 5A + H2O <=> Cobalt-precorrin 5B + Acetaldehyde (R07772, EC 3.7.1.12). Catalysed by cobalt-precorrin 5A hydrolase: cbiG (AAHF05_07730).
(8) Cobalt-precorrin 5B => Cobalt-precorrin 6. Cobalt-precorrin 5B + S-Adenosyl-L-methionine <=> Cobalt-precorrin 6 + S-Adenosyl-L-homocysteine (R07773, EC 2.1.1.195). Catalysed by cobalt-precorrin-5B (C1)-methyltransferase: cbiD (AAHF05_07710).
(9) Cobalt-precorrin 6 => Cobalt-dihydro-precorrin 6. Cobalt-precorrin 6 + NADH + H+ <=> Cobalt-dihydro-precorrin 6 + NAD+ (R05812, EC 1.3.1.106). Catalysed by precorrin-6A/cobalt-precorrin-6A reductase: AAHF05_07740.
(10) Cobalt-dihydro-precorrin 6 => Cobalt-precorrin 7. Cobalt-dihydro-precorrin 6 + S-Adenosyl-L-methionine <=> Cobalt-precorrin 7 + S-Adenosyl-L-homocysteine + CO2 (R07774, EC 2.1.1.196). Catalysed by cobalt-precorrin-6B (C15)-methyltransferase: AAHF05_07720.
(11) Cobalt-precorrin 7 => Cobalt-precorrin 8. Cobalt-precorrin 7 + S-Adenosyl-L-methionine <=> Cobalt-precorrin 8 + S-Adenosyl-L-homocysteine (R07775, EC 2.1.1.289). Catalysed by cobalt-precorrin-7 (C5)-methyltransferase: AAHF05_07715.
(12) Cobalt-precorrin 8 <=> Cobyrinate (R05814, EC 5.4.99.60). Catalysed by precorrin-8X/cobalt-precorrin-8 methylmutase: AAHF05_07705.
(13) Cobyrinate => Cob(II)yrinate a,c diamide. Cobyrinate + 2 L-Glutamine + 2 ATP + 2 H2O <=> Cob(II)yrinate a,c diamide + 2 L-Glutamate + 2 ADP + 2 Orthophosphate (R05815, EC 6.3.5.11). Catalysed by cobyrinic acid a,c-diamide synthase: AAHF05_07695.

[Cobalamin biosynthesis, aerobic, uroporphyrinogen III => precorrin 2 => cobyrinate a,c-diamide (module M00925, partly present)]
(1) Uroporphyrinogen III => Precorrin 2. Reaction R03194 (cysG, cobA, hemX), as in step 6 of module M00846.
(2) Precorrin 2 => Precorrin 3A. S-Adenosyl-L-methionine + Precorrin 2 <=> S-Adenosyl-L-homocysteine + Precorrin 3A + H+ (R03948, EC 2.1.1.130). Catalysed by precorrin-2/cobalt-factor-2 C20-methyltransferase: AAHF05_07750.
(3) Precorrin 3A => Precorrin 3B. Reaction R05217.
(4) Precorrin 3B => Precorrin 4. S-Adenosyl-L-methionine + Precorrin 3B <=> S-Adenosyl-L-homocysteine + Precorrin 4 (R05180, EC 2.1.1.131). Catalysed by precorrin-3B C17-methyltransferase / cobalt-factor III methyltransferase: AAHF05_07735.
(5) Precorrin 4 => Precorrin 5. S-Adenosyl-L-methionine + Precorrin 4 <=> S-Adenosyl-L-homocysteine + Precorrin 5 (R05181, EC 2.1.1.133). Catalysed by precorrin-4/cobalt-precorrin-4 C11-methyltransferase: AAHF05_07725.
(6) Precorrin 5 => Precorrin 6X. Reaction R05219.
(7) Precorrin 6X => Precorrin 6Y. Precorrin 6Y + NADP+ <=> Precorrin 6X + NADPH + H+ (R05150, EC 1.3.1.54). Catalysed by precorrin-6A/cobalt-precorrin-6A reductase: AAHF05_07740.
(8) Precorrin 6Y => Precorrin 8X. Reaction R05149.
(9) Precorrin 8X <=> Hydrogenobyrinate (R05177, EC 5.4.99.61). Catalysed by precorrin-8X/cobalt-precorrin-8 methylmutase: AAHF05_07705.
(10) Hydrogenobyrinate => Hydrogenobyrinate a,c diamide. Hydrogenobyrinate + 2 L-Glutamine + 2 ATP + 2 H2O <=> Hydrogenobyrinate a,c diamide + 2 Orthophosphate + 2 L-Glutamate + 2 ADP (R05224, EC 6.3.5.9). Catalysed by cobyrinic acid a,c-diamide synthase: AAHF05_07695.
(11) Hydrogenobyrinate a,c diamide => Cob(II)yrinate a,c diamide. Hydrogenobyrinate a,c diamide + Cobalt ion + ATP + H2O <=> Cob(II)yrinate a,c diamide + Orthophosphate + ADP + H+ (R05227, EC 6.6.1.2). Catalysed by cobaltochelatase CobS: AAHF05_22625.

[Further reactions]
- Coproporphyrin III => Fe-coproporphyrin III. Fe-coproporphyrin III + 2 H+ <=> Coproporphyrin III + Fe2+ (R11329, EC 4.99.1.9). Catalysed by protoporphyrin/coproporphyrin ferrochelatase: hemH.
- Cob(I)yrinate a,c diamide => Adenosyl cobyrinate a,c diamide. Cob(I)yrinate a,c diamide + ATP <=> Adenosyl cobyrinate a,c diamide + Triphosphate (R05220, EC 2.5.1.17). Catalysed by cob(I)alamin adenosyltransferase: cobO.
- Uroporphyrinogen I => Coproporphyrinogen I. Uroporphyrinogen I <=> Coproporphyrinogen I + 4 CO2 (R04972, EC 4.1.1.37). Catalysed by uroporphyrinogen decarboxylase: hemE.
- Fe2+ => Fe3+. Oxygen + 4 Fe2+ + 4 H+ <=> 4 Fe3+ + 2 H2O (R00078, EC 1.16.3.1). Catalysed by bacterioferritin: bfr (AAHF05_20620).
- Heme => Heme O. Heme + H2O + trans,trans-Farnesyl diphosphate <=> Heme O + Diphosphate (R07411, EC 2.5.1.141). Catalysed by heme o synthase: cyoE (AAHF05_04790).
- Cob(I)alamin => Cobamide coenzyme. ATP + Cob(I)alamin <=> Triphosphate + Cobamide coenzyme (R01492, EC 2.5.1.17). Catalysed by cob(I)alamin adenosyltransferase: cobO.
- L-Threonine => L-Threonine O-3-phosphate. L-Threonine + ATP <=> L-Threonine O-3-phosphate + ADP (R06531, EC 2.7.1.177). Catalysed by L-threonine kinase: AAHF05_07690.
- L-Threonine O-3-phosphate => D-1-Aminopropan-2-ol O-phosphate. L-Threonine O-3-phosphate <=> D-1-Aminopropan-2-ol O-phosphate + CO2 (R06530, EC 4.1.1.81). Catalysed by threonine-phosphate decarboxylase: cobD (AAHF05_07680).
- Cobinamide => Adenosyl cobinamide. ATP + Cobinamide <=> Triphosphate + Adenosyl cobinamide (R07268, EC 2.5.1.17). Catalysed by cob(I)alamin adenosyltransferase: cobO.

[Modules complete in this genome]
- Heme biosynthesis, plants and bacteria, glutamate => heme (M00121)
- Cobalamin biosynthesis, cobyrinate a,c-diamide => cobalamin (M00122)
- Siroheme biosynthesis, glutamyl-tRNA => siroheme (M00846)
